72557.38 (emmamglass/ProbioticsAndWomensHealth): Streptomycin biosynthesis
Organism: Achromobacter ruhlandii
7 reactions and 14 genes.
The model file names no subsystems; reactions are grouped by the subsystem or pathway that their identifiers have in BiGG, VMH, KEGG or MetaCyc, so a group may be only a fragment of its pathway.
Identifiers like adt:APT56_00085 are KEGG genes, often of other species, which seem to stand in for this genome's matching genes.

reaction | equation | compartment | EC | gene rule | PMID
Myo-Inositol-1(Or 4)-Monophosphatase | Inositol 3-phosphate + H2O -> Phosphate + L-Inositol | cytosol | 3.1.3.25 | adt:APT56_00085 or adt:APT56_04465 or rle:RL2621 or axn:AX27061_4424 | -
ATP:streptomycin 6-phosphotransferase | Streptomycin + ATP <-> Streptomycin 6-phosphate + ADP + H+ | cytosol | 2.7.1.72 | adt:APT56_11185 or cbd:CBUD_1665 | -
Hexokinase | ATP + D-Glucose <-> D-glucose-6-phosphate + ADP + H+ | cytosol | 2.7.1.1, 2.7.1.2 | azr:CJ010_12065 or miu:ABE85_02535 or rgu:A4W93_04245 | -
Dttp:Alpha-D-Glucose-1-Phosphate Thymidylyltransferase | Glucose-1-phosphate + TTP <-> PPi + dTDPglucose | cytosol | 2.7.7.24 | achb:DVB37_27115 | -
Dtdp-Glucose 4,6-Dehydratase | dTDPglucose -> H2O + dTDP-4-oxo-6-deoxy-D-glucose | cytosol | 4.2.1.46 | pae:PA5161 | -
dTDP-4-dehydro-6-deoxy-D-glucose 3,5-epimerase | dTDP-4-oxo-6-deoxy-D-glucose <-> dTDP-4-oxo-L-rhamnose | cytosol | 5.1.3.13 | pae:PA5164 | -
Dtdp-4-Dehydrorhamnose Reductase | NADPH + H+ + dTDP-4-oxo-L-rhamnose <-> dTDP-rhamnose + NADP | cytosol | 1.1.1.133 | adt:APT56_09965 or mbur:EQU24_06930 | -

Genes: adt:APT56_00085, adt:APT56_04465, rle:RL2621, axn:AX27061_4424, pae:PA5164, adt:APT56_09965, mbur:EQU24_06930, adt:APT56_11185, cbd:CBUD_1665, azr:CJ010_12065, miu:ABE85_02535, rgu:A4W93_04245, pae:PA5161, achb:DVB37_27115